LPS O-antigen biosynthesis in Muribacter muris

Class: Bacterial outer membrane biogenesis. Proteins placed by automatic annotation (unreviewed entries).

Member: UDP-N-acetylglucosamine--undecaprenyl-phosphate N-acetylglucosaminephosphotransferase (EC 2.7.8.33). Genes: wecA (RO21_05430, A0A0J5S4A7)
  di-trans,octa-cis-undecaprenyl phosphate + UDP-N-acetyl-alpha-D-glucosamine = N-acetyl-alpha-D-glucosaminyl-di-trans,octa-cis-undecaprenyl diphosphate + UMP [RHEA:28090]
